Secondary metabolism > terpenoids > carotenoid biosynthesis > apocarotenoids > class-CCD4 carotenoid cleavage dioxygenase
Spirodela polyrhiza, MapMan bin assignment (PLAZA 5.0)

Identifier: 9.1.6.3.2
Parent bin: Secondary metabolism > terpenoids > carotenoid biosynthesis > apocarotenoids

Genes assigned to this bin (2):
- Spipo15G0002100
- Spipo30G0015100
